Organism: Calamus simplicifolius
Source: MapMan bin assignment (PLAZA 5.0)

Racemase or epimerase (2):
CALSI_Maker00027198, CALSI_Maker00027214

Cis-trans-isomerase (8):
CALSI_Maker00026442, CALSI_Maker00031784, CALSI_Maker00031814, CALSI_Maker00038067, CALSI_Maker00039145, CALSI_Maker00041766, CALSI_Maker00044582, CALSI_Maker00045645

Intramolecular oxidoreductase (4):
CALSI_Maker00001845, CALSI_Maker00017303, CALSI_Maker00020880, CALSI_Maker00025108

Intramolecular transferase (5):
CALSI_Maker00008614, CALSI_Maker00019703, CALSI_Maker00029704, CALSI_Maker00038444, CALSI_Maker00045319

Intramolecular lyase (1):
CALSI_Maker00028765

MapMan bin: Enzyme classification > EC_5 isomerases
Identifier: 50.5
Parent bin: Enzyme classification
Child terms with annotated genes: Enzyme classification > EC_5 isomerases > EC_5.1 racemase or epimerase (2); Enzyme classification > EC_5 isomerases > EC_5.2 cis-trans-isomerase (8); Enzyme classification > EC_5 isomerases > EC_5.3 intramolecular oxidoreductase (4); Enzyme classification > EC_5 isomerases > EC_5.4 intramolecular transferase (5); Enzyme classification > EC_5 isomerases > EC_5.5 intramolecular lyase (1)
